# Enzyme classification > EC_3 hydrolases > EC_3.4 hydrolase acting on peptide bond (peptidase)

Organism: Carica papaya
Source: MapMan bin assignment (PLAZA 5.0)

Genes assigned to this bin (16):
Cpa.g.sc13.272 Cpa.g.sc20.34 Cpa.g.sc1120.1 Cpa.g.sc26.240 Cpa.g.sc698.3 Cpa.g.sc158.12 Cpa.g.c42693 Cpa.g.sc899.3 Cpa.g.sc209.7 Cpa.g.sc158.13 Cpa.g.sc5.127 Cpa.g.sc48.59 Cpa.g.c45135 Cpa.g.sc7.76 Cpa.g.sc35.89 Cpa.g.sc155.6

Identifier: 50.3.4
Parent bin: Enzyme classification > EC_3 hydrolases
